Coenzyme metabolism > tetrapyrrol biosynthesis > siroheme biosynthesis
Oryza sativa ssp. japonica, MapMan bin assignment (PLAZA 5.0)

Identifier: 7.12.3
Parent bin: Coenzyme metabolism > tetrapyrrol biosynthesis
Child terms with annotated genes: Coenzyme metabolism > tetrapyrrol biosynthesis > siroheme biosynthesis > uroporphyrinogen III methyltransferase (1); Coenzyme metabolism > tetrapyrrol biosynthesis > siroheme biosynthesis > sirohydrochlorin ferrochelatase (1)

Coenzyme metabolism > tetrapyrrol biosynthesis > siroheme biosynthesis > uroporphyrinogen III methyltransferase (1):
LOC4326671

Coenzyme metabolism > tetrapyrrol biosynthesis > siroheme biosynthesis > sirohydrochlorin ferrochelatase (1):
- LOC4329080 (sirohydrochlorin ferrochelatase, chloroplastic)
